L-histidine biosynthesis in Parageobacillus thermantarcticus

Class: Amino-acid biosynthesis. Proteins placed by automatic annotation (unreviewed entries).

Sub-pathway: L-histidine from 5-phospho-alpha-D-ribose 1-diphosphate
Step 1 of 9: ATP phosphoribosyltransferase (EC 2.4.2.17). Genes: hisG (SAMN05192569_100737, A0A1I0SZA8)
  1-(5-phospho-beta-D-ribosyl)-ATP + diphosphate = 5-phospho-alpha-D-ribose 1-diphosphate + ATP [RHEA:18473]
Step 3 of 9: phosphoribosyl-AMP cyclohydrolase (EC 3.5.4.19); phosphoribosyl-ATP diphosphatase (EC 3.6.1.31). Genes: hisI (SAMN05192569_100731, A0A1I0SX28)
  1-(5-phospho-beta-D-ribosyl)-5'-AMP + H2O = 1-(5-phospho-beta-D-ribosyl)-5-[(5-phospho-beta-D-ribosylamino)methylideneamino]imidazole-4-carboxamide [RHEA:20049]
  1-(5-phospho-beta-D-ribosyl)-ATP + H2O = 1-(5-phospho-beta-D-ribosyl)-5'-AMP + diphosphate + H(+) [RHEA:22828]
Step 4 of 9: 1-(5-phosphoribosyl)-5-[(5-phosphoribosylamino)methylideneamino]imidazole-4-carboxamide isomerase (EC 5.3.1.16). Genes: hisA (SAMN05192569_100733, A0A1I0SXH1)
  1-(5-phospho-beta-D-ribosyl)-5-[(5-phospho-beta-D-ribosylamino)methylideneamino]imidazole-4-carboxamide = 5-[(5-phospho-1-deoxy-D-ribulos-1-ylimino)methylamino]-1-(5-phospho-beta-D-ribosyl)imidazole-4-carboxamide [RHEA:15469]
Step 5 of 9: imidazole glycerol-phosphate synthase (EC 4.3.2.10). Genes: hisF (SAMN05192569_100732, A0A1I0SXA8)
  5-[(5-phospho-1-deoxy-D-ribulos-1-ylimino)methylamino]-1-(5-phospho-beta-D-ribosyl)imidazole-4-carboxamide + L-glutamine = D-erythro-1-(imidazol-4-yl)glycerol 3-phosphate + 5-amino-1-(5-phospho-beta-D-ribosyl)imidazole-4-carboxamide + L-glutamate + H(+) [RHEA:24793]
Step 5 of 9: imidazole glycerol-phosphate synthase (EC 4.3.2.10); glutaminase (EC 3.5.1.2). Genes: hisH (SAMN05192569_100734, A0A1I0SXB4)
  5-[(5-phospho-1-deoxy-D-ribulos-1-ylimino)methylamino]-1-(5-phospho-beta-D-ribosyl)imidazole-4-carboxamide + L-glutamine = D-erythro-1-(imidazol-4-yl)glycerol 3-phosphate + 5-amino-1-(5-phospho-beta-D-ribosyl)imidazole-4-carboxamide + L-glutamate + H(+) [RHEA:24793]
  L-glutamine + H2O = L-glutamate + NH4(+) [RHEA:15889]
Step 6 of 9: imidazoleglycerol-phosphate dehydratase (EC 4.2.1.19). Genes: hisB (SAMN05192569_100735, A0A1I0SZ98)
  D-erythro-1-(imidazol-4-yl)glycerol 3-phosphate = 3-(imidazol-4-yl)-2-oxopropyl phosphate + H2O [RHEA:11040]
Step 7 of 9: histidinol-phosphate transaminase (EC 2.6.1.9). Genes: hisC (SAMN05192569_101156, A0A1I0T3D6)
  L-histidinol phosphate + 2-oxoglutarate = 3-(imidazol-4-yl)-2-oxopropyl phosphate + L-glutamate [RHEA:23744]
Step 8 of 9: histidinol-phosphatase (EC 3.1.3.15). Genes: SAMN05192569_1001337 (A0A1I0SJ50), SAMN05192569_101669 (A0A1I0T9C9)
  L-histidinol phosphate + H2O = L-histidinol + phosphate [RHEA:14465]
Step 9 of 9: histidinol dehydrogenase (EC 1.1.1.23). Genes: hisD (SAMN05192569_100736, A0A1I0SXC6)
  L-histidinol + 2 NAD(+) + H2O = L-histidine + 2 NADH + 3 H(+) [RHEA:20641]

Not placed at a step:
Other members. Genes: hisZ (SAMN05192569_100738, A0A1I0SX92)
